Protein lipoylation via exogenous pathway in Paenibacillus glucanolyticus

Class: Protein modification. Proteins placed by automatic annotation (unreviewed entries).

Sub-pathway: protein N(6)-(lipoyl)lysine from lipoate
Step 1 of 2: lipoate--protein ligase (EC 6.3.1.20). Genes: AWU65_31360 (A0A163FTK6)
  L-lysyl-[lipoyl-carrier protein] + (R)-lipoate + ATP = N(6)-[(R)-lipoyl]-L-lysyl-[lipoyl-carrier protein] + AMP + diphosphate + H(+) [RHEA:49288]
